One subsystem of Gut microbiome atlas model msp_0863, a genome-scale metabolic model of unclassified Lachnospiraceae (metagenomic species pangenome msp_0863): 4 reactions.
The model file names no subsystems; reactions are grouped by the subsystem or pathway that their identifiers have in BiGG, VMH, KEGG or MetaCyc, so a group may be only a fragment of its pathway.

1. Ammonia:(acceptor) oxidoreductase, EC 1.7.1.10, 1.7.99.1
   NADH + 2 H+ + Hydroxylamine -> H2O + NAD + NH3  (cytosol)

2. Ferrocytochrome-c:oxygen oxidoreductase, EC 1.7.2.1
   2 H+ + Nitrite + Cytochrome c2+ -> H2O + Cytochrome c3+ + NO  (cytosol)

3. ATP:carbamate phosphotransferase, EC 2.7.2.2
   ADP + Carbamoylphosphate -> ATP + H+ + Carbamate  (cytosol)

4. Ammonia:ferredoxin oxidoreductase, EC 1.7.7.1
   8 H+ + Nitrite + 6 Reducedferredoxin -> 2 H2O + NH3 + 6 Oxidizedferredoxin  (cytosol)

Subsystem: Nitrogen metabolism